FAD biosynthesis in Mesomycoplasma flocculare ATCC 27399

Class: Cofactor biosynthesis. Proteins placed by automatic annotation (unreviewed entries).

Sub-pathway: FAD from FMN
Step 1 of 1: FAD synthase (EC 2.7.7.2). Genes: MYF_01990 (A0A0A8ECH4)
  FMN + ATP + H(+) = FAD + diphosphate [RHEA:17237]
